Protein homeostasis > protein quality control > smallHsp holdase chaperone activities > class-C-II protein
Actinidia chinensis, MapMan bin assignment (PLAZA 5.0)

Identifier: 19.1.8.2
Parent bin: Protein homeostasis > protein quality control > smallHsp holdase chaperone activities

Genes assigned to this bin (4):
Actinidia29317 Actinidia21978 Actinidia15015 Actinidia29318
